A KEGG organism pathway
Organism: Mycobacterium paragordonae (Prokaryotes > Bacteria > Actinomycetota > Mycobacterium)
Derived from the reference map by orthology, which does not show that the pathway is active here.

## Reaction sequence 1
1) CO2 + D-Ribulose 1,5-bisphosphate => 3-Phospho-D-glycerate. D-Ribulose 1,5-bisphosphate + CO2 + H2O <=> 2 3-Phospho-D-glycerate (R00024, EC 4.1.1.39). Catalysed by ribulose-bisphosphate carboxylase large chain: rbcL (C0J29_19550); ribulose-bisphosphate carboxylase small chain: C0J29_19545.
2) 3-Phospho-D-glycerate => 3-Phospho-D-glyceroyl phosphate. ATP + 3-Phospho-D-glycerate <=> ADP + 3-Phospho-D-glyceroyl phosphate (R01512, EC 2.7.2.3). Catalysed by phosphoglycerate kinase: pgk (C0J29_12740).
3) 3-Phospho-D-glyceroyl phosphate => D-Glyceraldehyde 3-phosphate. D-Glyceraldehyde 3-phosphate + Orthophosphate + NAD+ <=> 3-Phospho-D-glyceroyl phosphate + NADH + H+ (R01061, EC 1.2.1.12). Catalysed by glyceraldehyde 3-phosphate dehydrogenase (phosphorylating): gap (C0J29_12735).
4) D-Glyceraldehyde 3-phosphate <=> Glycerone phosphate (R01015, EC 5.3.1.1). Catalysed by triosephosphate isomerase (TIM): C0J29_12745.
5) D-Glyceraldehyde 3-phosphate + Glycerone phosphate => D-Fructose 1,6-bisphosphate. D-Fructose 1,6-bisphosphate <=> Glycerone phosphate + D-Glyceraldehyde 3-phosphate (R01068, EC 4.1.2.13). Catalysed by fructose-bisphosphate aldolase, class I: C0J29_19555, C0J29_00650; fructose-bisphosphate aldolase, class II: fbaA (C0J29_03755).
6) D-Fructose 1,6-bisphosphate => D-Fructose 6-phosphate. D-Fructose 1,6-bisphosphate + H2O <=> D-Fructose 6-phosphate + Orthophosphate (R00762, EC 3.1.3.11). Catalysed by fructose-1,6-bisphosphatase I / sedoheptulose-1,7-bisphosphatase: C0J29_19465; fructose-1,6-bisphosphatase II: glpX (C0J29_24055).
7) D-Fructose 6-phosphate + D-Glyceraldehyde 3-phosphate <=> D-Erythrose 4-phosphate + D-Xylulose 5-phosphate (R01067, EC 2.2.1.1). Catalysed by transketolase: tkt (C0J29_19575), C0J29_12805.
8) D-Erythrose 4-phosphate + Glycerone phosphate => Sedoheptulose 1,7-bisphosphate. Sedoheptulose 1,7-bisphosphate <=> Glycerone phosphate + D-Erythrose 4-phosphate (R01829, EC 4.1.2.13). Catalysed by fructose-bisphosphate aldolase, class I: C0J29_19555, C0J29_00650; fructose-bisphosphate aldolase, class II: fbaA.
9) From the product of step 7: D-Erythrose 4-phosphate + D-Fructose 6-phosphate => Sedoheptulose 7-phosphate + D-Glyceraldehyde 3-phosphate. Sedoheptulose 7-phosphate + D-Glyceraldehyde 3-phosphate <=> D-Erythrose 4-phosphate + D-Fructose 6-phosphate (R08575, EC 2.2.1.2). Catalysed by transaldolase: tal (C0J29_12800).
10) From the product of step 8: Sedoheptulose 1,7-bisphosphate => Sedoheptulose 7-phosphate. Sedoheptulose 1,7-bisphosphate + H2O <=> Sedoheptulose 7-phosphate + Orthophosphate (R01845, EC 3.1.3.11, 3.1.3.37). Catalysed by fructose-1,6-bisphosphatase I / sedoheptulose-1,7-bisphosphatase: C0J29_19465.
11) Sedoheptulose 7-phosphate + D-Glyceraldehyde 3-phosphate <=> D-Ribose 5-phosphate + D-Xylulose 5-phosphate (R01641, EC 2.2.1.1). Catalysed by transketolase: tkt, C0J29_12805.
12) D-Ribose 5-phosphate <=> D-Ribulose 5-phosphate (R01056, EC 5.3.1.6). Catalysed by ribose 5-phosphate isomerase B: C0J29_21105.
13) From the product of step 11: D-Xylulose 5-phosphate => D-Ribulose 5-phosphate. D-Ribulose 5-phosphate <=> D-Xylulose 5-phosphate (R01529, EC 5.1.3.1). Catalysed by ribulose-phosphate 3-epimerase: rpe (C0J29_19570), rpe (C0J29_12620).
14) D-Ribulose 5-phosphate => D-Ribulose 1,5-bisphosphate. ATP + D-Ribulose 5-phosphate <=> ADP + D-Ribulose 1,5-bisphosphate (R01523, EC 2.7.1.19). Catalysed by phosphoribulokinase: C0J29_19470.

## Reaction sequence 2
1) Phosphoenolpyruvate + CO2 => Oxaloacetate. Orthophosphate + Oxaloacetate <=> H2O + Phosphoenolpyruvate + CO2 (R00345, EC 4.1.1.31). Catalysed by phosphoenolpyruvate carboxylase: C0J29_12760.
2) Oxaloacetate => (S)-Malate. (S)-Malate + NAD+ <=> Oxaloacetate + NADH + H+ (R00342, EC 1.1.1.37). Catalysed by malate dehydrogenase: C0J29_23060.

## Further reactions
- Pyruvate => Phosphoenolpyruvate. ATP + Pyruvate + Orthophosphate <=> AMP + Phosphoenolpyruvate + Diphosphate (R00206, EC 2.7.9.1). Catalysed by pyruvate, orthophosphate dikinase: C0J29_23815.

The pathway described above: Carbon fixation in photosynthetic organisms - Mycobacterium paragordonae
KEGG pathway mpag00710
Class: Metabolism > Energy metabolism

## Modules complete in this genome
- CAM (Crassulacean acid metabolism), dark (M00168)
- Reductive pentose phosphate cycle (Calvin cycle) (M00165)
